One subsystem of Gut microbiome atlas model msp_1983, a genome-scale metabolic model of unclassified Prevotella (metagenomic species pangenome msp_1983): 11 reactions.
The model file names no subsystems; reactions are grouped by the subsystem or pathway that their identifiers have in BiGG, VMH, KEGG or MetaCyc, so a group may be only a fragment of its pathway.

1. 5'-deoxy-5-fluorocytidine aminohydrolase, EC 3.5.4.5
   NH3 + Doxifluridine → H2O + H+ + 5'-Deoxy-5-fluorocytidine  (cytosol)

2. 5-fluorouridine:phosphate alpha-D-ribosyltransferase, EC 2.4.2.3
   Ribose 1-phosphate + 5-FU ⇌ Phosphate + H+ + 5-Fluorouridine  (cytosol)

3. ATP:5-fluorouridine 5'-phosphotransferase, EC 2.7.1.48
   ATP + 5-Fluorouridine ⇌ ADP + 5-Fluorouridine monophosphate  (cytosol)

4. 5-fluorouridine monophosphate:diphosphate, EC 2.4.2.10
   PRPP + 5-FU → PPi + 5-Fluorouridine monophosphate  (cytosol)

5. ATP:5-fluorodeoxyuridine 5'-phosphotransferase, EC 2.7.1.21
   ATP + Floxuridine → ADP + 5-Fluorodeoxyuridine monophosphate  (cytosol)

6. 6-thioinosine 5'-monophosphate:diphosphate, EC 2.4.2.8
   PRPP + Mercaptopurine ⇌ PPi + 6-Thioinosine 5'-monophosphate  (cytosol)

7. 6-thioinosine 5'-monophosphate:NAD+ oxidoreductase, EC 1.1.1.205
   H2O + NAD + 6-Thioinosine 5'-monophosphate ⇌ NADH + H+ + 6-Thioxanthine 5'-monophosphate  (cytosol)

8. 6-methylthiopurine 5'-monophosphate ribonucleotide:diphosphate, EC 2.4.2.8
   PRPP + 6-Methylmercaptopurine → PPi + 6-Methylthioinosine-5'-monophosphate  (cytosol)

9. 6-thioguanosine monophosphate:diphosphate, EC 2.4.2.8
   PRPP + Thioguanine ⇌ PPi + 6-Thioguanosine monophosphate  (cytosol)

10. 6-thioxanthine 5'-monophosphate:L-glutamine amido-ligase, EC 6.3.5.2
   PPi + AMP + L-Glutamate + H+ + 6-Thioguanosine monophosphate → H2O + ATP + L-Glutamine + 6-Thioxanthine 5'-monophosphate  (cytosol)

11. SN38 glucuronide glucuronosohydrolase, EC 3.2.1.31
   H2O + SN-38G → Glucuronate + SN-38  (cytosol)

Subsystem: Drug metabolism - other enzymes